Organism: Actinoplanes lutulentus. Proteins placed by automatic annotation (unreviewed entries).

Member: phosphate acyltransferase (EC 2.3.1.274). Genes: plsX (B0I29_12526, A0A327YYN9)
  a fatty acyl-[ACP] + phosphate = an acyl phosphate + holo-[ACP] [RHEA:42292]
Other members. Genes: B0I29_112106 (A0A327Z6W8), B0I29_118146 (A0A327Z7P3)

Pathway: phospholipid metabolism (lipid metabolism) in Actinoplanes lutulentus.
